# RNA biosynthesis > RNA polymerase II-dependent transcription > transcription elongation > regulatory protein (MINIYO)

Organism: Zea mays
Source: MapMan bin assignment (PLAZA 5.0)

Genes assigned to this bin (1):
- LOC103638625 (transcriptional elongation regulator MINIYO)

Identifier: 15.3.5.5
Parent bin: RNA biosynthesis > RNA polymerase II-dependent transcription > transcription elongation
